Glycolysis / Gluconeogenesis - Micromonospora endophytica
KEGG pathway meno00010
Organism: Micromonospora endophytica (Prokaryotes > Bacteria > Actinomycetota > Micromonospora)
Projected from a reference pathway through KEGG orthologs, so not all of it need apply to this organism.
Class: Metabolism > Carbohydrate metabolism

Glycolysis is the process of converting glucose into pyruvate and generating small amounts of ATP (energy) and NADH (reducing power). It is a central pathway that produces important precursor metabolites: six-carbon compounds of glucose-6P and fructose-6P and three-carbon compounds of glycerone-P, glyceraldehyde-3P, glycerate-3P, phosphoenolpyruvate, and pyruvate. Acetyl-CoA, another important precursor metabolite, is produced by oxidative decarboxylation of pyruvate. When the enzyme genes of this pathway are examined in completely sequenced genomes, the reaction steps of three-carbon compounds from glycerone-P to pyruvate form a conserved core module, which is found in almost all organisms and which sometimes contains operon structures in bacterial genomes. Gluconeogenesis is a synthesis pathway of glucose from noncarbohydrate precursors. It is essentially a reversal of glycolysis with minor variations of alternative paths.

Pyruvate oxidation, pyruvate => acetyl-CoA (module M00307, complete in this genome)
Step 1: Pyruvate + Thiamin diphosphate => 2-(alpha-Hydroxyethyl)thiamine diphosphate. Pyruvate + Thiamin diphosphate <=> 2-(alpha-Hydroxyethyl)thiamine diphosphate + CO2 (R00014, EC 1.2.4.1). Catalysed by pyruvate dehydrogenase E1 component: Jiend_14960, Jiend_43840.
Step 2: 2-(alpha-Hydroxyethyl)thiamine diphosphate + Enzyme N6-(lipoyl)lysine <=> [Dihydrolipoyllysine-residue acetyltransferase] S-acetyldihydrolipoyllysine + Thiamin diphosphate (R03270, EC 1.2.4.1). Catalysed by pyruvate dehydrogenase E1 component: Jiend_14960, Jiend_43840.
Step 3: [Dihydrolipoyllysine-residue acetyltransferase] S-acetyldihydrolipoyllysine <=> Acetyl-CoA + Enzyme N6-(dihydrolipoyl)lysine. Acetyl-CoA + Enzyme N6-(dihydrolipoyl)lysine <=> CoA + [Dihydrolipoyllysine-residue acetyltransferase] S-acetyldihydrolipoyllysine (R02569, EC 2.3.1.12). Catalysed by pyruvate dehydrogenase E2 component (dihydrolipoyllysine-residue acetyltransferase): Jiend_44700.
Alternative to steps 1-3: Pyruvate => Acetyl-CoA. Pyruvate + CoA + NAD+ <=> Acetyl-CoA + CO2 + NADH + H+ (R00209, EC 1.2.1.104). Catalysed by pyruvate dehydrogenase E1 component: Jiend_14960, Jiend_43840; dihydrolipoyl dehydrogenase: pdhD_2 (Jiend_44710); pyruvate dehydrogenase E2 component (dihydrolipoyllysine-residue acetyltransferase): Jiend_44700. Alternatively: 2 Reduced ferredoxin + Acetyl-CoA + CO2 + 2 H+ <=> 2 Oxidized ferredoxin + Pyruvate + CoA (R01196, EC 1.2.7.11). Catalysed by 2-oxoglutarate/2-oxoacid ferredoxin oxidoreductase subunit alpha: Jiend_21880; 2-oxoglutarate/2-oxoacid ferredoxin oxidoreductase subunit beta: Jiend_21890.
Step 4: Enzyme N6-(dihydrolipoyl)lysine <=> Enzyme N6-(lipoyl)lysine. Enzyme N6-(dihydrolipoyl)lysine + NAD+ <=> Enzyme N6-(lipoyl)lysine + NADH + H+ (R07618, EC 1.8.1.4). Catalysed by dihydrolipoyl dehydrogenase: pdhD_2.

Glycolysis (Embden-Meyerhof pathway), glucose => pyruvate (module M00001, partly present)
Step 1: alpha-D-Glucose => alpha-D-Glucose 6-phosphate. ATP + alpha-D-Glucose <=> ADP + alpha-D-Glucose 6-phosphate (R01786, EC 2.7.1.2). Catalysed by glucokinase: Jiend_14150, Jiend_33520, Jiend_45260. Alternatively: Polyphosphate + alpha-D-Glucose <=> Polyphosphate + alpha-D-Glucose 6-phosphate (R02189, EC 2.7.1.63). Catalysed by polyphosphate glucokinase: Jiend_34880.
Step 2: alpha-D-Glucose 6-phosphate <=> D-Fructose 6-phosphate (R13199, EC 5.3.1.9). Catalysed by glucose-6-phosphate isomerase: pgi_1 (Jiend_02260), pgi_2 (Jiend_47460).
Step 3: D-Fructose 6-phosphate => D-Fructose 1,6-bisphosphate. ATP + D-Fructose 6-phosphate <=> ADP + D-Fructose 1,6-bisphosphate (R00756, EC 2.7.1.11). Catalysed by ATP-dependent phosphofructokinase / diphosphate-dependent phosphofructokinase: pfk (Jiend_45380).
Step 4: D-Fructose 1,6-bisphosphate <=> Glycerone phosphate + D-Glyceraldehyde 3-phosphate (R01068, EC 4.1.2.13). Catalysed by fructose-bisphosphate aldolase, class II: fba3 (Jiend_10110), fba (Jiend_27000).
Step 5: Glycerone phosphate <=> D-Glyceraldehyde 3-phosphate. Reaction R01015. No gene is listed for this step.
Step 6: D-Glyceraldehyde 3-phosphate <=> 3-Phospho-D-glyceroyl phosphate. D-Glyceraldehyde 3-phosphate + Orthophosphate + NAD+ <=> 3-Phospho-D-glyceroyl phosphate + NADH + H+ (R01061, EC 1.2.1.12). Catalysed by glyceraldehyde 3-phosphate dehydrogenase (phosphorylating): gapA_1 (Jiend_14600), gapA_2 (Jiend_47380).
Step 7: 3-Phospho-D-glyceroyl phosphate <=> 3-Phospho-D-glycerate. ATP + 3-Phospho-D-glycerate <=> ADP + 3-Phospho-D-glyceroyl phosphate (R01512, EC 2.7.2.3). Catalysed by phosphoglycerate kinase: pgk (Jiend_47390).
Step 8: 3-Phospho-D-glycerate <=> 2-Phospho-D-glycerate. 2-Phospho-D-glycerate <=> 3-Phospho-D-glycerate (R01518, EC 5.4.2.11). Catalysed by 2,3-bisphosphoglycerate-dependent phosphoglycerate mutase: gpm (Jiend_34490).
Step 9: 2-Phospho-D-glycerate <=> Phosphoenolpyruvate. 2-Phospho-D-glycerate <=> Phosphoenolpyruvate + H2O (R00658, EC 4.2.1.11). Catalysed by enolase 1/2/3: eno1 (Jiend_19640).
Step 10: Phosphoenolpyruvate => Pyruvate. ATP + Pyruvate <=> ADP + Phosphoenolpyruvate (R00200, EC 2.7.1.40). Catalysed by pyruvate kinase: pyk (Jiend_46680).

Gluconeogenesis, oxaloacetate => fructose-6P (module M00003, partly present)
Step 1: Oxaloacetate => Phosphoenolpyruvate. GTP + Oxaloacetate <=> GDP + Phosphoenolpyruvate + CO2 (R00431, EC 4.1.1.32). Catalysed by phosphoenolpyruvate carboxykinase (GTP): pckG (Jiend_20020). Alternatively: ITP + Oxaloacetate <=> IDP + Phosphoenolpyruvate + CO2 (R00726, EC 4.1.1.32). Catalysed by phosphoenolpyruvate carboxykinase (GTP): pckG.
Step 2: Phosphoenolpyruvate <=> 2-Phospho-D-glycerate. Reaction R00658 (eno1), as in step 9 of module M00001.
Step 3: 2-Phospho-D-glycerate <=> 3-Phospho-D-glycerate. Reaction R01518 (gpm), as in step 8 of module M00001.
Step 4: 3-Phospho-D-glycerate <=> 3-Phospho-D-glyceroyl phosphate. Reaction R01512 (pgk), as in step 7 of module M00001.
Step 5: 3-Phospho-D-glyceroyl phosphate <=> D-Glyceraldehyde 3-phosphate. Reaction R01061 (gapA_1, gapA_2), as in step 6 of module M00001.
Step 6: D-Glyceraldehyde 3-phosphate <=> Glycerone phosphate. Reaction R01015. No gene is listed for this step.
Step 7: Glycerone phosphate + D-Glyceraldehyde 3-phosphate <=> D-Fructose 1,6-bisphosphate. Reaction R01068 (fba3, fba), as in step 4 of module M00001.
Step 8: D-Fructose 1,6-bisphosphate => D-Fructose 6-phosphate. D-Fructose 1,6-bisphosphate + H2O <=> D-Fructose 6-phosphate + Orthophosphate (R00762, EC 3.1.3.11). Catalysed by fructose-1,6-bisphosphatase II: glpX (Jiend_19890).

Further reactions
alpha-D-Glucose <=> beta-D-Glucose (R01602, EC 5.1.3.3). Catalysed by aldose 1-epimerase: galM (Jiend_23170).
beta-D-Glucose => beta-D-Glucose 6-phosphate. ATP + beta-D-Glucose <=> ADP + beta-D-Glucose 6-phosphate (R01600, EC 2.7.1.2). Catalysed by glucokinase: Jiend_14150, Jiend_33520, Jiend_45260.
beta-D-Glucose => beta-D-Glucose 6-phosphate. Polyphosphate + beta-D-Glucose <=> Polyphosphate + beta-D-Glucose 6-phosphate (R02187, EC 2.7.1.63). Catalysed by polyphosphate glucokinase: Jiend_34880.
alpha-D-Glucose 6-phosphate <=> beta-D-Glucose 6-phosphate (R02739, EC 5.3.1.9). Catalysed by glucose-6-phosphate isomerase: pgi_1, pgi_2.
alpha-D-Glucose 6-phosphate <=> beta-D-Fructose 6-phosphate (R02740, EC 5.3.1.9). Catalysed by glucose-6-phosphate isomerase: pgi_1, pgi_2.
D-Fructose 6-phosphate <=> D-Fructose 1,6-bisphosphate. Diphosphate + D-Fructose 6-phosphate <=> Orthophosphate + D-Fructose 1,6-bisphosphate (R00764, EC 2.7.1.90). Catalysed by ATP-dependent phosphofructokinase / diphosphate-dependent phosphofructokinase: pfk.
Pyruvate <=> Phosphoenolpyruvate. ATP + Pyruvate + Orthophosphate <=> AMP + Phosphoenolpyruvate + Diphosphate (R00206, EC 2.7.9.1). Catalysed by pyruvate, orthophosphate dikinase: Jiend_42600.
Acetate => Acetyl-CoA. ATP + Acetate + CoA <=> AMP + Diphosphate + Acetyl-CoA (R00235, EC 6.2.1.1). Catalysed by acetyl-CoA synthetase: acsA (Jiend_24390).
Acetaldehyde <=> Acetate. Acetaldehyde + NAD+ + H2O <=> Acetate + NADH + H+ (R00710, EC 1.2.1.3). Catalysed by aldehyde dehydrogenase (NAD+): Jiend_04050, Jiend_20470, dhaS (Jiend_54920).
Ethanol <=> Acetaldehyde. Ethanol + NAD+ <=> Acetaldehyde + NADH + H+ (R00754, EC 1.1.1.1). Catalysed by alcohol dehydrogenase, propanol-preferring: Jiend_09350.
D-Glucose 1-phosphate <=> alpha-D-Glucose 6-phosphate (R00959, EC 5.4.2.2). Catalysed by phosphoglucomutase: Jiend_08720.

Compounds on the reference map, across all species
Pyruvate; Acetyl-CoA; D-Glucose; Acetate; Oxaloacetate; Thiamin diphosphate; Phosphoenolpyruvate; Acetaldehyde; D-Fructose 6-phosphate; D-Glucose 1-phosphate; Glycerone phosphate; D-Glyceraldehyde 3-phosphate; (S)-Lactate; 3-Phospho-D-glycerate; beta-D-Glucose; 3-Phospho-D-glyceroyl phosphate; alpha-D-Glucose; D-Fructose 1,6-bisphosphate; Ethanol; 2-Phospho-D-glycerate; alpha-D-Glucose 6-phosphate; 2,3-Bisphospho-D-glycerate; beta-D-Glucose 6-phosphate; Salicin; 2-(alpha-Hydroxyethyl)thiamine diphosphate; Arbutin; Arbutin 6-phosphate; Salicin 6-phosphate; Enzyme N6-(lipoyl)lysine; Enzyme N6-(dihydrolipoyl)lysine; [Dihydrolipoyllysine-residue acetyltransferase] S-acetyldihydrolipoyllysine

Modules complete in this genome
Pyruvate oxidation, pyruvate => acetyl-CoA (M00307)

Related pathways
Citrate cycle (TCA cycle); Pentose phosphate pathway; Starch and sucrose metabolism; Pyruvate metabolism; Propanoate metabolism; Carbon fixation by Calvin cycle
